AMP biosynthesis via de novo pathway in Paraburkholderia fynbosensis

Class: Purine metabolism. Proteins placed by automatic annotation (unreviewed entries).

Sub-pathway: AMP from IMP
Step 1 of 2: adenylosuccinate synthase (EC 6.3.4.4). Genes: purA (LMG27177_03115, A0A6J5G5A7)
  IMP + L-aspartate + GTP = N(6)-(1,2-dicarboxyethyl)-AMP + GDP + phosphate + 2 H(+) [RHEA:15753]
Step 2 of 2: adenylosuccinate lyase (EC 4.3.2.2). Genes: purB (LMG27177_00714, A0A6J5FGX6)
  N(6)-(1,2-dicarboxyethyl)-AMP = fumarate + AMP [RHEA:16853]
  (2S)-2-[5-amino-1-(5-phospho-beta-D-ribosyl)imidazole-4-carboxamido]succinate = 5-amino-1-(5-phospho-beta-D-ribosyl)imidazole-4-carboxamide + fumarate [RHEA:23920]
